L-cysteine biosynthesis in Paenibacillus thalictri

Class: Amino-acid biosynthesis. Proteins placed by automatic annotation (unreviewed entries).

Sub-pathway: L-cysteine from L-serine
Step 1 of 2: serine O-acetyltransferase (EC 2.3.1.30). Genes: cysE (EYB31_36515, A0A4Q9DEB2)
  L-serine + acetyl-CoA = O-acetyl-L-serine + CoA [RHEA:24560]
Step 2 of 2: cysteine synthase (EC 2.5.1.47). Genes: cysK (EYB31_37390, A0A4Q9DD82), cysK (EYB31_30510, A0A4V2J3E0), cysK (EYB31_29630, A0A4V2J3E9)
  O-acetyl-L-serine + hydrogen sulfide = L-cysteine + acetate [RHEA:14829]
